Regulon: LOC103837519 targets
Species: Brassica rapa
Database: PlantRegMap

Genes with the motif in their promoter (924):
LOC103844297, LOC103873799, LOC103845039, LOC103838241, LOC103860656, TRNAL-UAG, LOC103833260, LOC103834443, LOC103845968, LOC103830879, LOC103840035, LOC103852797, LOC103837523, LOC103857074, LOC103859205, LOC103839711, LOC103869089, LOC103837988, LOC103860657, LOC103833880, LOC103852348, LOC103843855, LOC103831342, LOC103869951, LOC103862351,
LOC103844228, LOC103863754, LOC103832610, LOC103869508, LOC103848608, LOC103867623, LOC103858074, LOC103842053, LOC103852492, LOC103848893, LOC103835709, LOC103866504, LOC103841651, LOC103829766, LOC103867957, LOC103833322, LOC103840600, LOC103852991, LOC103836513, LOC103869082, LOC103848322, LOC103835737, LOC103859554, LOC103830365, LOC103842570,
LOC103834884, LOC103866964, LOC103837226, LOC103844258, LOC103859050, LOC103835203, LOC103873563, LOC103830880, LOC103831351, LOC103836678, LOC103859864, LOC103868085, LOC103831777, LOC103832961, LOC103868995, LOC103859886, LOC103827557, LOC103870553, LOC103854905, LOC103832059, LOC103871797, LOC103834349, LOC103844585, LOC103850859, LOC103871470,
LOC103850962, LOC103858055, LOC103842394, LOC103827527, LOC103871069, LOC103831886, LOC103835826, LOC103848607, LOC103849385, LOC103839587, LOC103830832, LOC103851023, LOC103872834, LOC103841461, LOC103838262, LOC103828547, LOC103829880, LOC103867518, LOC103859660, LOC103857402, LOC103861713, LOC103850603, LOC103867900, LOC103831033, LOC103839503,
LOC103865215, LOC103861282, LOC103851818, LOC103843538, LOC103845558, LOC103845015, LOC103851279, LOC103865183, LOC103855302, LOC103842087, LOC103849878, LOC103873755, LOC103863746, LOC103866575, LOC103842700, LOC103844511, LOC103829288, LOC103862271, LOC103858023, LOC103852449, LOC103842191, LOC103844062, LOC103868521, LOC103848862, LOC103874324,
LOC103861868, LOC103857461, LOC103855643, LOC103843411, LOC103845175, LOC103841153, LOC103860882, LOC103874049, LOC103830306, LOC103853959, LOC103866853, LOC103832631, LOC103839354, LOC103853806, LOC103249144, LOC103829557, LOC103846614, LOC103249150, LOC103847578, LOC103830233, LOC103834093, LOC103840178, LOC103873832, LOC103850272, LOC103836609,
TRNAS-AGA, LOC103865427, LOC103853317, LOC103839436, LOC103833502, LOC103249160, LOC103829200, LOC103838316, LOC103830052, LOC103857153, LOC103840514, LOC103866827, LOC103849379, LOC103863093, LOC103832993, LOC103862355, LOC103830302, LOC103859963, LOC103841544, LOC103859441, LOC103841829, LOC103847682, LOC103859111, LOC103832208, LOC103846517,
LOC103860596, LOC103834781, LOC103857618, LOC103856042, LOC103854389, LOC103860653, LOC103831443, LOC103864265, LOC103842657, LOC103848724, LOC103855304, LOC103830067, LOC103856201, LOC103859805, LOC103836433, LOC103834653, LOC103832138, LOC103867469, LOC103830127, LOC103850105, LOC103840715, LOC103837605, LOC103874607, LOC103846630, LOC103835170,
LOC103873630, LOC103836697, LOC103873442, LOC103842690, LOC103852660, LOC103832311, LOC103844232, LOC103834700, LOC103867024, LOC103854039, LOC103846999, LOC103830974, LOC103828558, LOC103832316, LOC103855742, LOC103856258, LOC103844133, LOC103830825, LOC103851314, LOC103848880, LOC103862315, LOC103834649, LOC103830408, LOC103870693, LOC103852854,
LOC103859609, LOC103843469, LOC103844983, LOC103855236, LOC103842108, LOC103870929, LOC103827549, LOC103866232, LOC103870597, LOC103866112, LOC103873610, LOC103855135, LOC103872322, LOC103844362, LOC103832641, LOC103835848, LOC103836907, LOC103867470, LOC103847151, LOC103842940, LOC103842807, LOC103845054, LOC103850361, LOC103861311, LOC103851009,
LOC103834852, LOC103856604, LOC103854040, LOC103844270, LOC103847761, LOC103831986, LOC103872917, LOC103838265, LOC103843467, LOC103852042, LOC103850542, LOC103859887, LOC103842906, LOC103865252, LOC103844070, LOC103853504, LOC103852496, LOC103862832, LOC103867391, LOC103844969, LOC103829164, LOC103832475, LOC103844363, LOC103854648, LOC103866354,
LOC103862005, LOC103870726, LOC103873859, LOC103871841, LOC103873757, LOC103870046, LOC103867432, LOC103873976, LOC103835934, LOC103864661, LOC103871842, LOC103829077, LOC103834234, LOC103872918, LOC103861842, LOC103852343, LOC103851385, LOC103829201, LOC103870953, LOC103875343, LOC103862787, LOC103860481, LOC103846208, LOC103874147, LOC103867791,
LOC103861426, LOC103871781, LOC103830954, LOC103842082, LOC103844191, LOC103865588, LOC103837525, LOC103846284, LOC103870210, LOC103854737, LOC103866353, LOC103870696, LOC103841729, LOC103855762, TRNAG-CCC, LOC103842595, LOC103871002, LOC103875241, LOC103833019, LOC103847771, LOC103837138, LOC103829481, LOC103859216, LOC103855278, LOC103863315,
LOC103836005, LOC103861572, TRNAV-CAC, LOC103869491, LOC103862584, LOC103872404, LOC103836076, LOC103832483, LOC103854624, LOC103835011, LOC103863250, LOC103829609, LOC103862927, LOC103864220, LOC103831540, LOC103861698, LOC103862981, LOC103832205, LOC103841672, LOC103856598, LOC103861710, LOC103834958, LOC103870063, LOC103840391, LOC103836871,
LOC103837152, LOC103863245, LOC103834798, LOC103869696, LOC103832365, LOC103838606, LOC103845532, LOC103850899, LOC103835201, LOC103855988, LOC103868037, LOC103871823, LOC103831978, LOC103868856, LOC103872649, LOC103856920, LOC103843996, LOC103850605, LOC103856875, LOC103875087, LOC103841081, LOC103857998, LOC103857087, LOC103845886, LOC103844756,
LOC103866385, LOC103840369, LOC103860407, LOC103871661, LOC103853559, LOC103864985, LOC103835345, LOC103864728, LOC103833989, LOC103854991, LOC103839309, LOC103850348, LOC103865518, LOC103866981, LOC103828995, LOC103871771, LOC103830314, LOC103846706, TRNAR-CCG, LOC103872227, LOC103867930, LOC103831560, LOC103845779, LOC103853008, LOC103833890,
LOC103836531, LOC103850792, LOC103838767, LOC103837620, LOC103865652, LOC103851162, LOC103830590, LOC103831709, LOC103845787, LOC103872466, LOC103865320, LOC103840882, LOC103832063, LOC103875190, LOC103830431, LOC103841396, LOC103852669, LOC103842497, LOC103833269, LOC103863551, LOC103834935, LOC103851987, LOC103871246, LOC103829907, LOC103853792,
LOC103849793, LOC103863641, LOC103865589, LOC103838804, LOC103845342, LOC103836078, LOC103833866, LOC103832759, LOC103872445, LOC103865621, LOC103869738, LOC103853189, LOC103867813, LOC103862626, LOC103862214, LOC103869658, LOC103860940, LOC103857886, LOC103840138, LOC103855885, LOC103848719, LOC103870662, TRNAP-UGG, LOC103848765, LOC103828635,
LOC103836918, LOC103851214, LOC103838240, LOC103861293, LOC103837166, LOC103868951, LOC103863517, LOC103855408, LOC103836389, LOC103847188, LOC103845235, LOC103847288, LOC103874849, LOC103834976, LOC103829243, LOC103847162, LOC103831214, LOC103864429, LOC103837520, LOC103833675, LOC103861160, LOC103861569, LOC103841314, TRNAN-GUU, TRNAP-CGG,
LOC103866294, LOC103872930, LOC103854294, LOC103864263, LOC103862917, LOC103827783, LOC103865410, LOC103832422, LOC103857585, LOC103875244, LOC103844642, LOC103836599, LOC103842486, LOC103873267, LOC103855936, LOC103850213, LOC103828901, LOC103849768, LOC103830701, LOC103857148, LOC103829524, LOC103840140, LOC103842032, LOC103868704, LOC103830379,
LOC103837140, LOC103864859, LOC103857113, LOC103869281, LOC103828796, LOC103874720, LOC103833476, LOC103866855, LOC103843738, LOC103828885, LOC103840710, LOC103846894, LOC103863768, LOC103834702, LOC103850436, LOC103836282, LOC103827601, LOC103836910, LOC103856098, LOC103863573, LOC103829138, LOC103844079, LOC103844692, LOC103844580, LOC103838238,
LOC103870554, LOC103864540, LOC103831007, LOC103864581, LOC103849153, LOC103838963, LOC103859170, LOC103845394, LOC103844063, LOC103870161, LOC103858996, LOC103830163, LOC103834658, LOC103848180, LOC103873861, LOC103863410, LOC103871744, LOC103870675, LOC103874744, LOC103864712, LOC103874876, LOC103849162, LOC103858678, LOC103868473, LOC103866593,
LOC103845783, LOC103833657, LOC103870425, LOC103875015, LOC103841069, LOC103828926, LOC103849350, LOC103852469, LOC103841728, LOC103839029, LOC103870354, LOC103865214, LOC103844523, LOC103868359, LOC103829556, LOC103841361, LOC103872643, LOC103840641, LOC103852272, LOC103836536, TRNAF-GAA, LOC103872533, LOC103870697, LOC103874608, LOC103872082,
LOC103860438, LOC103841578, LOC103837735, LOC103827885, LOC103853961, LOC103874974, LOC103845403, LOC103873631, LOC103840847, LOC103839065, LOC103854043, LOC103843805, LOC103829334, LOC103829394, LOC103835760, LOC103862113, LOC103867807, TRNAD-GUC, LOC103827964, LOC103828837, LOC103869437, LOC103845986, LOC103857324, LOC103865160, LOC103842317,
LOC103854613, TRNAS-CGA, LOC103831743, LOC103832171, LOC103870016, LOC103861843, LOC103831979, LOC103841080, LOC103843896, LOC103855407, LOC103830065, LOC103849583, LOC103860012, LOC103840630, LOC103866421, LOC103853022, LOC103857018, LOC103845450, LOC103873945, TRNAA-UGC, LOC103843119, LOC103865564, LOC103832306, LOC103853169, LOC103844018,
LOC103855888, LOC103850472, LOC103867368, LOC103870491, LOC103872208, LOC103843500, LOC103870651, LOC103853876, LOC103838946, LOC103834079, LOC103847859, LOC103869630, LOC103843758, LOC103869099, LOC103853688, LOC103839105, LOC103862035, LOC103856761, LOC103854617, LOC103835827, LOC103831357, LOC103870133, LOC103841360, LOC103874456, LOC103848853,
LOC103846907, LOC103863393, LOC103858072, LOC103873105, LOC103852996, LOC103872104, LOC103845395, LOC103864587, LOC103857528, LOC103843388, LOC103868109, LOC103842689, LOC103850726, LOC103870819, LOC103850184, LOC103859563, LOC103848616, LOC103872447, LOC103861803, LOC103839650, LOC103854779, LOC103848495, LOC103871964, LOC103863500, LOC103847232,
LOC103867229, LOC103871152, LOC103852426, LOC103870661, LOC103843904, LOC103849514, LOC103868373, LOC103875424, LOC103861287, LOC103840646, LOC103850160, LOC103848642, LOC103867816, LOC103873091, LOC103830759, TRNAK-UUU, LOC103871079, LOC103852493, LOC103838107, LOC103859105, LOC103833318, LOC103828561, LOC103843288, LOC103855308, LOC103838018,
LOC103872306, LOC103871111, LOC103874054, LOC103871855, LOC103847187, LOC103828169, LOC103837110, LOC103861911, LOC103835161, LOC103843356, LOC103846564, LOC103841649, LOC103847010, LOC103870365, LOC103867313, LOC103863920, LOC103833977, LOC103872740, LOC103866383, LOC103868380, LOC103850296, LOC103834496, LOC103845077, LOC103839241, LOC103850719,
LOC103864054, LOC103863659, LOC103855600, LOC103842007, LOC103870653, LOC103860039, LOC103859706, LOC103857317, LOC103859440, LOC103857686, LOC103859634, LOC103871054, LOC103834400, LOC103860363, LOC103869820, LOC103855793, LOC103867345, LOC103835947, LOC103865455, LOC103859380, LOC103866250, LOC103865403, LOC103859695, LOC103861714, LOC103866438,
LOC103851556, LOC103847209, LOC103859250, LOC103874321, LOC103857892, LOC103829505, LOC103830755, LOC103873028, LOC103853422, LOC103840109, LOC103842775, LOC103846539, LOC103839652, LOC103848292, LOC103863229, LOC103831566, LOC103846516, LOC103846318, LOC103854489, LOC103862495, LOC103869547, LOC103870139, LOC103871109, LOC103836637, LOC103862156,
LOC103839302, LOC103866347, LOC103842581, LOC103845934, LOC103869653, LOC103859941, LOC103830661, LOC103868459, LOC103830965, LOC103874237, LOC103851414, LOC103851503, TRNAQ-CUG, LOC103869700, LOC103868595, TRNAG-GCC, LOC103874669, LOC103864939, LOC103863685, LOC103842298, LOC103850169, LOC103844023, LOC103836144, LOC103833397, LOC103833437,
LOC103845851, LOC103866194, LOC103831506, LOC103859372, LOC103831173, LOC103847293, LOC103864835, LOC103875084, LOC103867662, LOC103833313, TRNAQ-UUG, LOC103856603, LOC103854703, LOC103845320, LOC103842045, LOC103843002, LOC103848008, LOC103834299, LOC103835605, LOC103828052, LOC103865577, LOC103845826, LOC103836453, LOC103834853, LOC103829665,
LOC103862015, LOC103872718, LOC103856994, LOC103875090, LOC103864881, LOC103842426, LOC103866346, LOC103874024, LOC103839779, LOC103851978, LOC103867450, LOC103872973, LOC103871834, LOC103848559, LOC103858120, LOC103854407, LOC103839308, LOC103832655, LOC103868458, LOC103857441, LOC103836890, LOC103845631, LOC103845720, LOC103860640, LOC103850893,
LOC103871963, LOC103840176, LOC103859381, LOC103871073, LOC103862972, LOC103836205, LOC103848734, LOC103857379, LOC103833546, LOC103842441, LOC103863451, LOC103855380, LOC103874045, LOC103848932, LOC103846248, LOC103852053, LOC103847780, LOC103872305, LOC103872035, LOC103831977, LOC103837962, LOC103853766, LOC103836989, LOC103864545, LOC103850376,
LOC103841513, LOC103856182, LOC103839668, LOC103848511, LOC103828648, LOC103870274, LOC103869413, LOC103832402, LOC103829636, LOC103840298, LOC103859807, LOC103859754, LOC103852171, LOC103841686, LOC103860458, LOC103854267, LOC103854967, LOC103859022, LOC103855641, LOC103830987, LOC103851057, LOC103833879, LOC103870067, LOC103868840, LOC103855847,
LOC103853229, LOC103870927, LOC103868950, LOC103848861, LOC103866967, LOC103851842, LOC103865182, LOC103860197, LOC103852184, LOC103848726, LOC103842327, LOC103860822, LOC103844322, LOC103855482, LOC103852670, LOC103831720, LOC103875226, LOC103848718, LOC103848763, LOC103860270, LOC103850911, LOC103854164, LOC103844178, LOC103831812
